Organism: Avibacterium avium. Proteins placed by automatic annotation (unreviewed entries).

Sub-pathway: GMP from XMP (L-Gln route)
Step 1 of 1: GMP synthase (glutamine-hydrolyzing) (EC 6.3.5.2). Genes: guaA (NCTC11297_00981, A0A379AS71)
  XMP + L-glutamine + ATP + H2O = GMP + L-glutamate + AMP + diphosphate + 2 H(+) [RHEA:11680]

Pathway: GMP biosynthesis (purine metabolism) in Avibacterium avium.
